Organism: Sorghum bicolor
Source: MapMan bin assignment (PLAZA 5.0)

TAF module shared with SAGA/TFIId complexes (8):
- LOC110431215 (transcription initiation factor TFIID subunit 5)
- LOC110431610 (transcription initiation factor TFIID subunit 6-like)
- LOC8056189 (transcription initiation factor TFIID subunit 10)
- LOC8058943 (transcription initiation factor TFIID subunit 12)
- LOC8060089 (transcription initiation factor TFIID subunit 12b)
- LOC8060290 (transcription initiation factor TFIID subunit 10)
- LOC8068710 (transcription initiation factor TFIID subunit 6)
- LOC8080424 (transcription initiation factor TFIID subunit 9)

TFIId complex (17):
LOC8069327 LOC8056767 LOC8077228 LOC110430776 LOC8055807 LOC8065850 LOC8086326 LOC8086107 LOC8068019 LOC8077195 Sobic.004G271200 LOC8064878 LOC8056565 LOC8063215 LOC8084207 LOC8074252 LOC8054955

SAGA complex (18):
LOC8083748 LOC8079794 LOC8069462 LOC8072256 LOC8062306 LOC8086197 LOC8070257 LOC8077803 LOC8067871 LOC8069327 LOC8079571 LOC8068139 LOC8068645 LOC8086164 LOC8085931 LOC8064917 LOC8072210 LOC8086326

MEDIATOR complex (44):
- LOC8077657 (mediator of RNA polymerase II transcription subunit 11)
- LOC8069095 (mediator of RNA polymerase II transcription subunit 33A)
- LOC8063476 (mediator of RNA polymerase II transcription subunit 14)
- LOC8065800 (mediator of RNA polymerase II transcription subunit 16)
- LOC110432278 (mediator of RNA polymerase II transcription subunit 20a-like)
- LOC8072356 (mediator of RNA polymerase II transcription subunit 17)
- LOC8054773 (cyclin-C1-1)
- LOC8080949 (mediator of RNA polymerase II transcription subunit 33A)
- LOC8080278 (uncharacterized LOC8080278)
- LOC8078567 (mediator of RNA polymerase II transcription subunit 33A)
- LOC8082887 (mediator of RNA polymerase II transcription subunit 18)
- LOC8083623 (mediator of RNA polymerase II transcription subunit 34)
- LOC8076010 (mediator of RNA polymerase II transcription subunit 28)
- LOC8074201 (mediator of RNA polymerase II transcription subunit 8)
- LOC110437461 (mediator of RNA polymerase II transcription subunit 19a-like)
- LOC8082541 (mediator of RNA polymerase II transcription subunit 7b)
- Sobic.004G156666
- LOC8070213 (uncharacterized LOC8070213)
- LOC8059520 (mediator of RNA polymerase II transcription subunit 12)
- LOC8054888 (mediator of RNA polymerase II transcription subunit 10b)
- LOC8062122 (mediator of RNA polymerase II transcription subunit 22a)
- LOC8067794 (mediator of RNA polymerase II transcription subunit 21)
- LOC8061360 (mediator of RNA polymerase II transcription subunit 22a)
- LOC8056933 (mediator of RNA polymerase II transcription subunit 31)
- LOC8067996 (mediator of RNA polymerase II transcription subunit 14)
- LOC8067287 (mediator of RNA polymerase II transcription subunit 4)
- LOC8077684 (mediator of RNA polymerase II transcription subunit 23)
- LOC8070965 (mediator of RNA polymerase II transcription subunit 30)
- Sobic.006G073001
- LOC8065361 (mediator of RNA polymerase II transcription subunit 13)
- LOC8079437 (mediator of RNA polymerase II transcription subunit 11)
- LOC8054823 (mediator of RNA polymerase II transcription subunit 15a)
- LOC110432905 (mediator of RNA polymerase II transcription subunit 25)
- LOC8080033 (mediator of RNA polymerase II transcription subunit 6)
- LOC8086278 (cyclin-dependent kinase E-1)
- LOC8069947 (serine/threonine-protein kinase RIPK)
- LOC8055737 (mediator of RNA polymerase II transcription subunit 32)
- LOC8055630 (mediator of RNA polymerase II transcription subunit 31)
- LOC8085871 (mediator of RNA polymerase II transcription subunit 9)
- LOC8074500 (mediator of RNA polymerase II transcription subunit 27)
- LOC110430301 (probable mediator of RNA polymerase II transcription subunit 26b)
- LOC8082605 (probable mediator of RNA polymerase II transcription subunit 26b)
- LOC110437015 (mediator of RNA polymerase II transcription subunit 19a-like)
- LOC8073096 (probable mediator of RNA polymerase II transcription subunit 26b)

MapMan bin: RNA biosynthesis > RNA polymerase II-dependent transcription > transcription co-activation
Identifier: 15.3.4
Parent bin: RNA biosynthesis > RNA polymerase II-dependent transcription
Child terms with annotated genes: RNA biosynthesis > RNA polymerase II-dependent transcription > transcription co-activation > TAF module shared with SAGA/TFIId complexes (8); RNA biosynthesis > RNA polymerase II-dependent transcription > transcription co-activation > TFIId complex (17); RNA biosynthesis > RNA polymerase II-dependent transcription > transcription co-activation > SAGA complex (18); RNA biosynthesis > RNA polymerase II-dependent transcription > transcription co-activation > MEDIATOR complex (44)
